anthocyanin biosynthesis

Organism: Kalanchoe fedtschenkoi
Source: KfedtschenkoiCyc enzyme list, placed on PMN pathways by enzyme name (computationally predicted pathway/genome database)

Identifier: PWY-5125
Synonyms: cyanidin 3-O-glucoside biosynthesis
Pathway class: Anthocyanin Biosynthesis
Linked pathways: leucopelargonidin and leucocyanidin biosynthesis; (2R,3S,4S)-leucopelargonidin -> leucopelargonidin and leucocyanidin biosynthesis; (2R,3S,4S)-leucocyanidin -> leucopelargonidin and leucocyanidin biosynthesis
Evidence in the reference record: experimental
References: PMID 11130659, 14561507, 16084717, 15282635, 12828368, 11960739, 11820759, 14552794, 16106293, 11796114, 16494872, 10074715, 11316805, 12240335, 15647808, 15807784, 8819318, 11743081, 3970546, 16464150, 15882656, 12586894, 10938372, 14675436, 11117881, 12789508, 15860424

Summary (from the reference record of this pathway):
General background: Anthocyanins are water-soluble, secondary plant products that constitute a major subgroup (about 15 to 20%) of flavonoids. Almost all vascular plants possess basic anthocyanins such as pelargonidin-3-O-glucoside and cyaniding-3-O-glucoside (this pathway) responsible for the red to magenta coloration of flowers and fruits and delphinidin-3-O-glucoside (anthocyanin biosynthesis (delphinidin 3-O-glucoside)) introducing blue tones to the floral organs of plants [PMID 11130659]. Anthocyanins play important roles as pigments of flowers and fruits in numerous plants across the plant kingdom to attract insects for pollination and act as protectants against UV-B irradiation [PMID 14561507]. They also exhibit anti-oxidant activities and therefore may serve as potential anticancer [PMID 16084717] and anti-arteriosclerosis compounds in human health [PMID 15282635] [PMID 12828368] [PMID 11960739]. Anthocyanines constitute biological active metabolites that also modulate inter-species relationships being intimately connected with the co-existence of plants with, e.g. insects, mammals, and birds [PMID 11820759]. About the pathway: Enzymes: The crucial step in this pathway is the oxidation of leucoanthocyanidins to generate respective cyanidins. Despite of intensive research over the last years (e.g. [PMID 14552794] [PMID 16106293]) this enzymatic step is still not completely understood and requires further study. Anthocyanidin synthase (ANS), a 2-oxoglutarate iron-dependent oxygenase, catalyzes the penultimate step in the biosynthesis of the anthocyanin class of flavonoids [PMID 11796114]. Anthocyanidin synthase catalyzes the in vitro conversion of leucoanthocyanidins to dihydroflavonol and flavonol intermediates (cis- and trans-isoforms) and to a minor degree anthocyanidins. In addition, (+)-catechin was found to be accepted by the ANS forming a 4,4-dimer of the oxidized (+)-catechin [PMID 16494872]. The formation of colored anthocyanidins such as pelargonidin and cyanidin from colorless leucoanthocyanidins (leucopelargonidin, leucocyanidin) was detected by the ANS-catalyzed reaction in the presence of ferrous ion, 2-oxoglutarate and ascorbate, being followed by acidification with HCI [PMID 10074715]. It has been shown that recombinant ANSs from several model plant species, snapdragon, petunia, torenia, and maize, catalyze the formation of anthocyanidins in vitro through a 2-oxoglutarate-dependent oxidation of corresponding leucoanthocyanidins [PMID 11316805]. Assuming that the site of initial oxidation is the same for anthocyanidin and dihydroflavonol formation, evidence is presented for initial oxidation at the C-3 position of the flavonoid C-ring and for two bifurcating steps during catalysis by anthocyanidin synthase [PMID 12240335]. It is assumed that the anthocyanidin synthase proceeds via stereospecific hydroxylation at the C-3 atom of the leucocyanidins which furthermore spontaneously dehydrate and finally form stable isomers, i.e. anthocyanidin pseudobase (3-flaven-2,3-diol). The other enzyme of the pathway, UDPG: flavonoid 3-O-glucosyltransferase (3-UGT) is considered as a final enzyme necessary for producing the earliest stable anthocyanin molecules in plant cells. Glucosylation is one of the most prominent modifications of compounds involved in plant secondary metabolism and often represents final steps within a pathway [PMID 15647808]. Flavonoid 3-O-glucosyltransferases catalyzing red to magenta colored anthocyanins have been identified in many plant genera such as Arabidopsis [PMID 15807784] and Gentiana [PMID 8819318]. Regulation: The flavonoid biosynthetic pathway belongs to one of the most intensely studied areas of plant secondary metabolism [PMID 11743081] and provides probably the best-investigated regulatory system in plants [PMID 15860424]. It has long been suggested that enzymes involved in the phenylpropanoid and flavonoid pathweay form multienzyme complexes that channel substrates towards required metabolic routes and entail a complex regulation [PMID 3970546]. Anthocyanin and proanthocyanin biosynthesis is basically regulated by transcription factors with MYB or helix-loop-helix (HLH) domains and a WD40 protein. Those proteins are able to mutually interact in response to the demand of the plant resulting in the activation of corresponding structural pigmentation genes [PMID 16464150] [PMID 15882656] [PMID 12586894]. Little is known so far what regulates the regulators, but light and plant hormones have been established to be central to the expression of anthocyanin biosynthetic genes [PMID 16464150]. Transport: Anthocyanins are known to be accumulated in vacuoles where the acidic environment finally causes the alteration from colorless to colored pigments. A growing body of evidence specifies that flavonoid synthesis takes place in the cytoplasm indicating that a transport step is involved in the overall biosynthesis scheme [PMID 16464150]. Genes encoding glutathione S-transferases (GST's) linked to the sequestration of anthocyanins into the tonoplast have been found in Petunia (AN9) [PMID 10938372], carnation [PMID 12789508] and Arabidopsis (TT19) [PMID 14675436]. Besides transporters that bind to certain anthocyanins and carry them to the vacuole special intravacuolar bodies, i.e. anthocyanic vacuolar inclusions (AVIs) have been found to be involved in the transport and/or accumulation of anthocyanins. They appear to serve as anthocyanin traps concentrating the pigments (preferentially anthocyanidin 3,5-diglycosides) to a proteinaceous matrix [PMID 11117881].

Reaction steps:
1. a (2R,3S,4S)-leucoanthocyanidin + 2-oxoglutarate + dioxygen => a (4S)- 2,3-dehydroflavan-3,4-diol + succinate + CO2 + H2O (EC 1.14.20.4; RXN-18348)
   enzyme: anthocyanidin synthase, encoded by Kaladp0079s0091, Kaladp0059s0009
2. a (4S)- 2,3-dehydroflavan-3,4-diol + H+ => an anthocyanidin with a 3-hydroxy group + H2O (RXN-18349; spontaneous)
3. UDP-α-D-glucose + an anthocyanidin with a 3-hydroxy group => an anthocyanidin-3-O-β-D-glucoside + UDP + H+ (EC 2.4.1.115; 2.4.1.115-RXN)
   enzyme: anthocyanidin 3-O-glucosyltransferase, encoded by Kaladp0260s0009, Kaladp0011s0400, Kaladp0520s0008, Kaladp1324s0035, Kaladp1324s0041

Genes (7): Kaladp0079s0091, Kaladp0059s0009, Kaladp0260s0009, Kaladp0011s0400, Kaladp0520s0008, Kaladp1324s0035, Kaladp1324s0041
